Organism: Lonsdalea quercina. Proteins placed by automatic annotation (unreviewed entries).

Sub-pathway: L-threonine from L-aspartate
Step 1 of 5: aspartate kinase (EC 2.7.2.4). Genes: SAMN02982996_03270 (A0A1H4FVV5)
  L-aspartate + ATP = 4-phospho-L-aspartate + ADP [RHEA:23776]
Step 1 of 5: aspartate kinase (EC 2.7.2.4); homoserine dehydrogenase (EC 1.1.1.3). Genes: SAMN02982996_01614 (A0A1H4B189), SAMN02982996_02794 (A0A1H4EU36)
  L-aspartate + ATP = 4-phospho-L-aspartate + ADP [RHEA:23776]
  L-homoserine + NAD(+) = L-aspartate 4-semialdehyde + NADH + H(+) [RHEA:15757]
  L-homoserine + NADP(+) = L-aspartate 4-semialdehyde + NADPH + H(+) [RHEA:15761]
Step 2 of 5: aspartate-semialdehyde dehydrogenase (EC 1.2.1.11). Genes: asd (SAMN02982996_02955, A0A1H4F8P8)
  L-aspartate 4-semialdehyde + phosphate + NADP(+) = 4-phospho-L-aspartate + NADPH + H(+) [RHEA:24284]
Step 4 of 5: homoserine kinase (EC 2.7.1.39). Genes: thrB (SAMN02982996_01613, A0A1H4B1E1)
  L-homoserine + ATP = O-phospho-L-homoserine + ADP + H(+) [RHEA:13985]
Step 5 of 5: threonine synthase (EC 4.2.3.1). Genes: SAMN02982996_01612 (A0A1H4B0Y0)
  O-phospho-L-homoserine + H2O = L-threonine + phosphate [RHEA:10840]

Pathway: L-threonine biosynthesis (amino-acid biosynthesis) in Lonsdalea quercina.
